Organism: Prunus persica
Source: PlantRegMap
Method: promoter scan with the factor's binding motif, no further support

Genes with the motif in their promoter (448):
Prupe.1G001300, Prupe.1G006800, Prupe.1G010400, Prupe.1G021100, Prupe.1G021900, Prupe.1G030600, Prupe.1G032000, Prupe.1G032800, Prupe.1G035900, Prupe.1G055900, Prupe.1G061000, Prupe.1G068400, Prupe.1G071400, Prupe.1G075500, Prupe.1G075900, Prupe.1G077300, Prupe.1G102500, Prupe.1G102700, Prupe.1G107700, Prupe.1G115400, Prupe.1G142300, Prupe.1G146600, Prupe.1G150700, Prupe.1G153900, Prupe.1G162700,
Prupe.1G181800, Prupe.1G187700, Prupe.1G192900, Prupe.1G196400, Prupe.1G196500, Prupe.1G200200, Prupe.1G204100, Prupe.1G204700, Prupe.1G204800, Prupe.1G205700, Prupe.1G206800, Prupe.1G222300, Prupe.1G227700, Prupe.1G231200, Prupe.1G241000, Prupe.1G241200, Prupe.1G245400, Prupe.1G246900, Prupe.1G247300, Prupe.1G249300, Prupe.1G251000, Prupe.1G251400, Prupe.1G254300, Prupe.1G255400, Prupe.1G268100,
Prupe.1G268600, Prupe.1G278800, Prupe.1G285900, Prupe.1G294700, Prupe.1G303000, Prupe.1G309200, Prupe.1G336900, Prupe.1G346400, Prupe.1G405500, Prupe.1G443200, Prupe.1G452100, Prupe.1G455200, Prupe.1G457200, Prupe.1G460500, Prupe.1G470700, Prupe.1G475400, Prupe.1G476000, Prupe.1G484900, Prupe.1G489000, Prupe.1G490200, Prupe.1G490300, Prupe.1G490700, Prupe.1G491800, Prupe.1G494400, Prupe.1G500700,
Prupe.1G517700, Prupe.1G520300, Prupe.1G521900, Prupe.1G534100, Prupe.1G544500, Prupe.1G544800, Prupe.1G552600, Prupe.1G554600, Prupe.1G558000, Prupe.1G559700, Prupe.1G560600, Prupe.1G568200, Prupe.1G571500, Prupe.1G574400, Prupe.1G577400, Prupe.1G588100, Prupe.2G016500, Prupe.2G029200, Prupe.2G030600, Prupe.2G045800, Prupe.2G046500, Prupe.2G051100, Prupe.2G053500, Prupe.2G053600, Prupe.2G059600,
Prupe.2G061700, Prupe.2G062200, Prupe.2G062300, Prupe.2G066000, Prupe.2G066300, Prupe.2G068500, Prupe.2G072200, Prupe.2G074400, Prupe.2G078400, Prupe.2G088900, Prupe.2G089000, Prupe.2G089800, Prupe.2G090300, Prupe.2G097600, Prupe.2G098200, Prupe.2G099200, Prupe.2G103100, Prupe.2G108500, Prupe.2G121400, Prupe.2G122700, Prupe.2G128000, Prupe.2G132900, Prupe.2G136900, Prupe.2G138100, Prupe.2G145500,
Prupe.2G161800, Prupe.2G162300, Prupe.2G169400, Prupe.2G174700, Prupe.2G181200, Prupe.2G192400, Prupe.2G194900, Prupe.2G223800, Prupe.2G227600, Prupe.2G227800, Prupe.2G240700, Prupe.2G243400, Prupe.2G243500, Prupe.2G245300, Prupe.2G248200, Prupe.2G263100, Prupe.2G263200, Prupe.2G271200, Prupe.2G272400, Prupe.2G277700, Prupe.2G282400, Prupe.2G293500, Prupe.2G296400, Prupe.2G298900, Prupe.2G300900,
Prupe.2G303300, Prupe.2G305100, Prupe.2G307400, Prupe.2G313100, Prupe.2G317300, Prupe.2G324200, Prupe.3G011100, Prupe.3G012500, Prupe.3G013400, Prupe.3G025900, Prupe.3G033400, Prupe.3G035700, Prupe.3G044500, Prupe.3G047800, Prupe.3G056000, Prupe.3G076600, Prupe.3G076700, Prupe.3G080800, Prupe.3G080900, Prupe.3G081000, Prupe.3G081200, Prupe.3G089700, Prupe.3G093300, Prupe.3G095300, Prupe.3G097500,
Prupe.3G103100, Prupe.3G105900, Prupe.3G110100, Prupe.3G110300, Prupe.3G117800, Prupe.3G120700, Prupe.3G124700, Prupe.3G126300, Prupe.3G135400, Prupe.3G142400, Prupe.3G142600, Prupe.3G152900, Prupe.3G163000, Prupe.3G164600, Prupe.3G166100, Prupe.3G183500, Prupe.3G185800, Prupe.3G188400, Prupe.3G196800, Prupe.3G197300, Prupe.3G213000, Prupe.3G216500, Prupe.3G227500, Prupe.3G228500, Prupe.3G235600,
Prupe.3G250600, Prupe.3G254900, Prupe.3G257600, Prupe.3G263600, Prupe.3G263700, Prupe.3G266100, Prupe.3G288500, Prupe.3G296600, Prupe.3G306300, Prupe.3G309000, Prupe.3G314400, Prupe.4G005300, Prupe.4G008000, Prupe.4G011800, Prupe.4G031200, Prupe.4G031400, Prupe.4G031900, Prupe.4G062200, Prupe.4G075500, Prupe.4G077100, Prupe.4G080800, Prupe.4G082900, Prupe.4G088300, Prupe.4G098500, Prupe.4G103000,
Prupe.4G120500, Prupe.4G121300, Prupe.4G121800, Prupe.4G126500, Prupe.4G134500, Prupe.4G135500, Prupe.4G150100, Prupe.4G152400, Prupe.4G160300, Prupe.4G169600, Prupe.4G181800, Prupe.4G182000, Prupe.4G182200, Prupe.4G188600, Prupe.4G193100, Prupe.4G196000, Prupe.4G196800, Prupe.4G203000, Prupe.4G203200, Prupe.4G204100, Prupe.4G205600, Prupe.4G209000, Prupe.4G228600, Prupe.4G229100, Prupe.4G229200,
Prupe.4G230400, Prupe.4G235000, Prupe.4G235100, Prupe.4G238400, Prupe.4G240900, Prupe.4G242300, Prupe.4G246200, Prupe.4G252400, Prupe.4G263200, Prupe.4G265900, Prupe.4G280200, Prupe.4G286300, Prupe.4G286700, Prupe.5G000900, Prupe.5G017500, Prupe.5G021600, Prupe.5G024400, Prupe.5G041500, Prupe.5G057600, Prupe.5G062200, Prupe.5G065700, Prupe.5G074600, Prupe.5G092100, Prupe.5G092400, Prupe.5G104700,
Prupe.5G116000, Prupe.5G131600, Prupe.5G132200, Prupe.5G137800, Prupe.5G140800, Prupe.5G141100, Prupe.5G143400, Prupe.5G151400, Prupe.5G155800, Prupe.5G156700, Prupe.5G164500, Prupe.5G169200, Prupe.5G189000, Prupe.5G190000, Prupe.5G192800, Prupe.5G194000, Prupe.5G208600, Prupe.5G211400, Prupe.5G219200, Prupe.5G219900, Prupe.6G000700, Prupe.6G001100, Prupe.6G016000, Prupe.6G017200, Prupe.6G030400,
Prupe.6G032500, Prupe.6G038200, Prupe.6G047100, Prupe.6G054600, Prupe.6G055500, Prupe.6G065300, Prupe.6G068500, Prupe.6G075000, Prupe.6G076300, Prupe.6G087500, Prupe.6G088100, Prupe.6G091700, Prupe.6G098600, Prupe.6G099500, Prupe.6G105300, Prupe.6G115900, Prupe.6G117400, Prupe.6G133800, Prupe.6G145500, Prupe.6G158100, Prupe.6G159100, Prupe.6G174000, Prupe.6G175100, Prupe.6G175200, Prupe.6G186900,
Prupe.6G189200, Prupe.6G198300, Prupe.6G201300, Prupe.6G209700, Prupe.6G209800, Prupe.6G214200, Prupe.6G237900, Prupe.6G252700, Prupe.6G254600, Prupe.6G259400, Prupe.6G259700, Prupe.6G262500, Prupe.6G274300, Prupe.6G275600, Prupe.6G281400, Prupe.6G292300, Prupe.6G295500, Prupe.6G297000, Prupe.6G309300, Prupe.6G313500, Prupe.6G319200, Prupe.6G327100, Prupe.6G339100, Prupe.6G339200, Prupe.6G341200,
Prupe.6G341400, Prupe.6G342300, Prupe.6G347900, Prupe.6G348000, Prupe.6G350100, Prupe.6G351400, Prupe.7G000400, Prupe.7G009500, Prupe.7G010000, Prupe.7G010200, Prupe.7G012000, Prupe.7G013600, Prupe.7G016200, Prupe.7G028100, Prupe.7G029900, Prupe.7G036000, Prupe.7G037700, Prupe.7G044600, Prupe.7G063200, Prupe.7G063400, Prupe.7G085000, Prupe.7G086000, Prupe.7G104600, Prupe.7G108300, Prupe.7G113700,
Prupe.7G127900, Prupe.7G135700, Prupe.7G136300, Prupe.7G141200, Prupe.7G149300, Prupe.7G151700, Prupe.7G163200, Prupe.7G164200, Prupe.7G165500, Prupe.7G165600, Prupe.7G166000, Prupe.7G172200, Prupe.7G174300, Prupe.7G175200, Prupe.7G185700, Prupe.7G186300, Prupe.7G186500, Prupe.7G187800, Prupe.7G192200, Prupe.7G199900, Prupe.7G204000, Prupe.7G205400, Prupe.7G208900, Prupe.7G209000, Prupe.7G219300,
Prupe.7G224300, Prupe.7G224500, Prupe.7G232300, Prupe.7G232400, Prupe.7G236700, Prupe.7G237200, Prupe.7G238700, Prupe.7G240600, Prupe.7G245700, Prupe.7G252600, Prupe.7G265700, Prupe.8G003100, Prupe.8G016200, Prupe.8G019400, Prupe.8G025300, Prupe.8G029200, Prupe.8G033500, Prupe.8G037700, Prupe.8G049000, Prupe.8G066000, Prupe.8G066600, Prupe.8G068300, Prupe.8G069200, Prupe.8G074500, Prupe.8G074800,
Prupe.8G076200, Prupe.8G089100, Prupe.8G091900, Prupe.8G107200, Prupe.8G107700, Prupe.8G111300, Prupe.8G120400, Prupe.8G132300, Prupe.8G133400, Prupe.8G140500, Prupe.8G145800, Prupe.8G147900, Prupe.8G149300, Prupe.8G185600, Prupe.8G195300, Prupe.8G195600, Prupe.8G195700, Prupe.8G217400, Prupe.8G219000, Prupe.8G237200, Prupe.8G250300, Prupe.8G259600, Prupe.8G260900

Regulon: Prupe.2G302500 targets
